Organism: Xenopus tropicalis

Receptors in cell-cell communication lists:
- cd69: listed by ConnectomeDB2025; inferred from the human pair; PMID 24752896
- itgb1: listed by ConnectomeDB2025; inferred from the human pair; PMID 14550305
- ptprc: listed by ConnectomeDB2025; inferred from the human pair; PMID 10369126

Ligand: lgals1